beta-Alanine metabolism - Trichosporon asahii var. asahii
KEGG pathway tasa00410
Organism: Trichosporon asahii var. asahii (Eukaryotes > Fungi > Basidiomycetes > Tremellomycetes)
Derived from the reference map by orthology, which does not show that the pathway is active here.
Class: Metabolism > Metabolism of other amino acids

[Malonate semialdehyde pathway, propanoyl-CoA => acetyl-CoA (module M00013, partly present)]
Step 1: Propanoyl-CoA <=> Propenoyl-CoA. Propanoyl-CoA + Oxygen <=> Propenoyl-CoA + Hydrogen peroxide (R12356, EC 1.3.3.6). Catalysed by acyl-CoA oxidase: A1Q1_00543, A1Q1_00549, A1Q1_01228.
Step 2: Propenoyl-CoA <=> 3-Hydroxypropionyl-CoA. 3-Hydroxypropionyl-CoA <=> Propenoyl-CoA + H2O (R03045, EC 4.2.1.17, 4.2.1.-). Catalysed by enoyl-CoA hydratase: A1Q1_02505; multifunctional beta-oxidation protein: A1Q1_00307, A1Q1_07094.
Step 3: 3-Hydroxypropionyl-CoA <=> 3-Hydroxypropanoate. 3-Hydroxypropanoate + CoA <=> 3-Hydroxypropionyl-CoA + H2O (R03158, EC 3.1.2.4). Catalysed by 3-hydroxyisobutyryl-CoA hydrolase: A1Q1_02556, A1Q1_06167.
Step 4: 3-Hydroxypropanoate <=> 3-Oxopropanoate. Reaction R01608. No gene is listed for this step.
Step 5: 3-Oxopropanoate => Acetyl-CoA. 3-Oxopropanoate + CoA + NAD+ <=> Acetyl-CoA + CO2 + NADH + H+ (R00705, EC 1.2.1.18, 1.2.1.27). Catalysed by malonate-semialdehyde dehydrogenase (acetylating) / methylmalonate-semialdehyde dehydrogenase: A1Q1_02566. Alternatively: 3-Oxopropanoate + CoA + NADP+ <=> Acetyl-CoA + CO2 + NADPH + H+ (R00706, EC 1.2.1.18). Catalysed by malonate-semialdehyde dehydrogenase (acetylating) / methylmalonate-semialdehyde dehydrogenase: A1Q1_02566.

[Further reactions]
beta-Alanine <=> 3-Oxopropanoate. beta-Alanine + 2-Oxoglutarate <=> 3-Oxopropanoate + L-Glutamate (R00908, EC 2.6.1.19). Catalysed by 4-aminobutyrate aminotransferase: A1Q1_04094; 4-aminobutyrate aminotransferase / (S)-3-amino-2-methylpropionate transaminase: A1Q1_08280.
beta-Alanine => Pantothenate. ATP + (R)-Pantoate + beta-Alanine <=> AMP + Diphosphate + Pantothenate (R02473, EC 6.3.2.1). Catalysed by pantoate--beta-alanine ligase: A1Q1_07721.
L-Aspartate => beta-Alanine. L-Aspartate <=> beta-Alanine + CO2 (R00489, EC 4.1.1.15). Catalysed by glutamate decarboxylase: A1Q1_00334.
Spermine => Spermidine + 3-Aminopropanal. Spermine + Oxygen + H2O <=> Spermidine + 3-Aminopropanal + Hydrogen peroxide (R09076, EC 1.5.3.16). Catalysed by polyamine oxidase: A1Q1_01041.
3-Aminopropanal => beta-Alanine. 3-Aminopropanal + NAD+ + H2O <=> beta-Alanine + NADH + H+ (R00904, EC 1.2.1.3). Catalysed by aldehyde dehydrogenase (NAD+): A1Q1_00150, A1Q1_02261, A1Q1_02790, A1Q1_04064, A1Q1_04200, A1Q1_04835, A1Q1_05461; aldehyde dehydrogenase family 7 member A1: A1Q1_08027.
Spermidine => 1,3-Diaminopropane + 4-Aminobutyraldehyde. Spermidine + Oxygen + H2O <=> 1,3-Diaminopropane + 4-Aminobutyraldehyde + Hydrogen peroxide (R01914, EC 1.5.3.14). Catalysed by polyamine oxidase: A1Q1_01041.
4-Aminobutyraldehyde => 4-Aminobutanoate. 4-Aminobutyraldehyde + NAD+ + H2O <=> 4-Aminobutanoate + NADH + H+ (R02549, EC 1.2.1.3). Catalysed by aldehyde dehydrogenase (NAD+): A1Q1_00150, A1Q1_02261, A1Q1_02790, A1Q1_04064, A1Q1_04200, A1Q1_04835, A1Q1_05461; aldehyde dehydrogenase family 7 member A1: A1Q1_08027.
1,3-Diaminopropane => 3-Aminopropanal. 1,3-Diaminopropane + Oxygen + H2O <=> 3-Aminopropanal + Ammonia + Hydrogen peroxide (R03139, EC 1.4.3.21). Catalysed by primary-amine oxidase: A1Q1_03416, A1Q1_04061.
